# Galactose metabolism - Actomonas lomoniglobus
KEGG pathway slom00052
Organism: Actomonas lomoniglobus (Prokaryotes > Bacteria > Verrucomicrobiota > Actomonas)
The steps and any description are KEGG's general ones. This genome's genes are matched to them by orthology.
Class: Metabolism > Carbohydrate metabolism

UDP-Galf biosynthesis, UDP-Glc => UDP-Galf (module M01004, complete in this genome):
1. UDP-glucose <=> UDP-alpha-D-galactose (R00291, EC 5.1.3.2). Catalysed by UDP-glucose 4-epimerase: PXH66_04585, galE (PXH66_08125).
2. UDP-alpha-D-galactose <=> UDP-alpha-D-galactofuranose (R00505, EC 5.4.99.9). Catalysed by UDP-galactopyranose mutase: glf (PXH66_11000).

Galactose degradation, Leloir pathway, galactose => alpha-D-glucose-1P (module M00632, partly present):
1. D-Galactose <=> alpha-D-Galactose (R10619, EC 5.1.3.3). Catalysed by aldose 1-epimerase: PXH66_00785.
2. alpha-D-Galactose => alpha-D-Galactose 1-phosphate. ATP + alpha-D-Galactose <=> ADP + alpha-D-Galactose 1-phosphate (R01092, EC 2.7.1.6). Catalysed by galactokinase: galK (PXH66_01020).
3. alpha-D-Galactose 1-phosphate + UDP-glucose <=> UDP-alpha-D-galactose + D-Glucose 1-phosphate. Reaction R00955. No gene is listed for this step.
4. UDP-alpha-D-galactose <=> UDP-glucose. Reaction R00291 (PXH66_04585, galE), as in step 1 of module M01004.

Further reactions:
- D-Tagatose 6-phosphate <=> D-Tagatose 1,6-bisphosphate. D-Tagatose 6-phosphate + ATP <=> D-Tagatose 1,6-bisphosphate + ADP (R03236, EC 2.7.1.11). Catalysed by ATP-dependent phosphofructokinase / diphosphate-dependent phosphofructokinase: PXH66_10455, PXH66_20860, PXH66_21215.
- D-Galactose <=> D-Tagatose (R13545, EC 5.3.1.4). Catalysed by L-arabinose isomerase: araA (PXH66_17045).
- Lactose => alpha-D-Glucose + D-Galactose. Lactose + H2O <=> alpha-D-Glucose + D-Galactose (R01678, EC 3.2.1.23). Catalysed by beta-galactosidase: PXH66_00605, PXH66_17830, galA (PXH66_18175), galB (PXH66_18580).
- alpha-D-Glucose <=> alpha-D-Glucose 6-phosphate. ATP + alpha-D-Glucose <=> ADP + alpha-D-Glucose 6-phosphate (R01786, EC 2.7.1.2). Catalysed by glucokinase: PXH66_05360, PXH66_15080.
- Galactan => D-Galactose. Galactan + H2O <=> D-Galactose + Galactan (R01105, EC 3.2.1.23). Catalysed by beta-galactosidase: PXH66_00605, PXH66_17830, galA, galB; beta-galactosidase: PXH66_18025.
- alpha-D-Galactosyl-(1->3)-1D-myo-inositol <=> D-Galactose + myo-Inositol. alpha-D-Galactosyl-(1->3)-1D-myo-inositol + H2O <=> myo-Inositol + D-Galactose (R01194, EC 3.2.1.22). Catalysed by alpha-galactosidase: PXH66_03755; alpha-galactosidase: PXH66_11845.
- Raffinose => Sucrose. Raffinose + H2O <=> D-Galactose + Sucrose (R01103, EC 3.2.1.22). Catalysed by alpha-galactosidase: PXH66_03755; alpha-galactosidase: PXH66_11845.
- Sucrose => D-Glucose + D-Fructose. Sucrose + H2O <=> D-Fructose + D-Glucose (R00801, EC 3.2.1.20). Catalysed by alpha-glucosidase: PXH66_09925.
- Melibiose => D-Galactose + D-Glucose. Melibiose + H2O <=> D-Galactose + D-Glucose (R01101, EC 3.2.1.22). Catalysed by alpha-galactosidase: PXH66_03755; alpha-galactosidase: PXH66_11845.
- Stachyose => D-Galactose + Raffinose. Stachyose + H2O <=> Raffinose + D-Galactose (R03634, EC 3.2.1.22). Catalysed by alpha-galactosidase: PXH66_03755; alpha-galactosidase: PXH66_11845.
- D-Gal alpha 1->6D-Gal alpha 1->6D-Glucose => Melibiose + D-Galactose. D-Gal alpha 1->6D-Gal alpha 1->6D-Glucose + H2O <=> D-Galactose + Melibiose (R05549, EC 3.2.1.22). Catalysed by alpha-galactosidase: PXH66_03755; alpha-galactosidase: PXH66_11845.
- D-Glucose 1-phosphate <=> UDP-glucose. UTP + D-Glucose 1-phosphate <=> Diphosphate + UDP-glucose (R00289, EC 2.7.7.9). Catalysed by UTP--glucose-1-phosphate uridylyltransferase: PXH66_01595.
- D-Glucose 1-phosphate <=> alpha-D-Glucose 6-phosphate (R00959, EC 5.4.2.2). Catalysed by phosphoglucomutase: PXH66_11455.
- 3-beta-D-Galactosyl-sn-glycerol <=> Glycerol + D-Galactose. 3-beta-D-Galactosyl-sn-glycerol + H2O <=> D-Galactose + Glycerol (R01104, EC 3.2.1.22). Catalysed by alpha-galactosidase: PXH66_03755; alpha-galactosidase: PXH66_11845.
- Epimelibiose <=> D-Mannose + D-Galactose. Epimelibiose + H2O <=> D-Mannose + D-Galactose (R01329, EC 3.2.1.22). Catalysed by alpha-galactosidase: PXH66_03755; alpha-galactosidase: PXH66_11845.
- Melibiitol <=> D-Sorbitol + D-Galactose. Melibiitol + H2O <=> D-Sorbitol + D-Galactose (R02926, EC 3.2.1.22). Catalysed by alpha-galactosidase: PXH66_03755; alpha-galactosidase: PXH66_11845.

Modules complete in this genome:
- UDP-Galf biosynthesis, UDP-Glc => UDP-Galf (M01004)
